# Citrate cycle (TCA cycle) - Pseudomonas beijingensis
KEGG pathway pbej00020
Organism: Pseudomonas beijingensis (Prokaryotes > Bacteria > other Gammaproteobacteria > Pseudomonas)
Genes are placed on KEGG's reference pathway by orthology. The organism may not use every step.
Only part of this genome's gene assignments is listed here.
Class: Metabolism > Carbohydrate metabolism

Citrate cycle, second carbon oxidation, 2-oxoglutarate => oxaloacetate (module M00011, complete in this genome):
(1) 2-Oxoglutarate + Enzyme N6-(lipoyl)lysine => [Dihydrolipoyllysine-residue succinyltransferase] S-succinyldihydrolipoyllysine. Reaction R00621 then R03316 or R01700.
(2) [Dihydrolipoyllysine-residue succinyltransferase] S-succinyldihydrolipoyllysine <=> Succinyl-CoA + Enzyme N6-(dihydrolipoyl)lysine. Succinyl-CoA + Enzyme N6-(dihydrolipoyl)lysine <=> CoA + [Dihydrolipoyllysine-residue succinyltransferase] S-succinyldihydrolipoyllysine (R02570, EC 2.3.1.61). Catalysed by 2-oxoglutarate dehydrogenase E2 component (dihydrolipoamide succinyltransferase): odhB (PSH84_04205).
(3) Enzyme N6-(dihydrolipoyl)lysine <=> Enzyme N6-(lipoyl)lysine. Enzyme N6-(dihydrolipoyl)lysine + NAD+ <=> Enzyme N6-(lipoyl)lysine + NADH + H+ (R07618, EC 1.8.1.4). Catalysed by dihydrolipoyl dehydrogenase: lpdA (PSH84_04210), lpdA (PSH84_28540).
(4) Succinyl-CoA <=> Succinate. ATP + Succinate + CoA <=> ADP + Orthophosphate + Succinyl-CoA (R00405, EC 6.2.1.5). Catalysed by succinyl-CoA synthetase alpha subunit: sucD (PSH84_04220); succinyl-CoA synthetase beta subunit: sucC (PSH84_04215).
(5) Succinate <=> Fumarate. Quinone + Succinate <=> Hydroquinone + Fumarate (R02164, EC 1.3.5.1). Catalysed by succinate dehydrogenase flavoprotein subunit: sdhA (PSH84_04190); succinate dehydrogenase iron-sulfur subunit: PSH84_04195; succinate dehydrogenase cytochrome b subunit: sdhC (PSH84_04180); succinate dehydrogenase membrane anchor subunit: sdhD (PSH84_04185).
(6) Fumarate <=> (S)-Malate. (S)-Malate <=> Fumarate + H2O (R01082, EC 4.2.1.2). Catalysed by fumarate hydratase, class I: PSH84_02330.
(7) (S)-Malate => Oxaloacetate. (S)-Malate + Quinone <=> Oxaloacetate + Hydroquinone (R00361, EC 1.1.5.4). Catalysed by malate dehydrogenase (quinone): mqo (PSH84_01140), mqo (PSH84_20150).

Pyruvate oxidation, pyruvate => acetyl-CoA (module M00307, complete in this genome):
(1) Pyruvate + Thiamin diphosphate => 2-(alpha-Hydroxyethyl)thiamine diphosphate. Pyruvate + Thiamin diphosphate <=> 2-(alpha-Hydroxyethyl)thiamine diphosphate + CO2 (R00014, EC 1.2.4.1). Catalysed by pyruvate dehydrogenase E1 component: aceE (PSH84_07145), mdeB (PSH84_16380).
(2) 2-(alpha-Hydroxyethyl)thiamine diphosphate + Enzyme N6-(lipoyl)lysine <=> [Dihydrolipoyllysine-residue acetyltransferase] S-acetyldihydrolipoyllysine + Thiamin diphosphate (R03270, EC 1.2.4.1). Catalysed by pyruvate dehydrogenase E1 component: aceE, mdeB.
(3) [Dihydrolipoyllysine-residue acetyltransferase] S-acetyldihydrolipoyllysine <=> Acetyl-CoA + Enzyme N6-(dihydrolipoyl)lysine. Acetyl-CoA + Enzyme N6-(dihydrolipoyl)lysine <=> CoA + [Dihydrolipoyllysine-residue acetyltransferase] S-acetyldihydrolipoyllysine (R02569, EC 2.3.1.12). Catalysed by pyruvate dehydrogenase E2 component (dihydrolipoyllysine-residue acetyltransferase): aceF (PSH84_07140), PSH84_17445.
- Alternative to steps 1-3: Pyruvate => Acetyl-CoA. Pyruvate + CoA + NAD+ <=> Acetyl-CoA + CO2 + NADH + H+ (R00209, EC 1.2.1.104). Catalysed by pyruvate dehydrogenase E1 component: aceE, mdeB; dihydrolipoyl dehydrogenase: lpdA; pyruvate dehydrogenase E2 component (dihydrolipoyllysine-residue acetyltransferase): aceF, PSH84_17445.
(4) Enzyme N6-(dihydrolipoyl)lysine <=> Enzyme N6-(lipoyl)lysine. Reaction R07618 (lpdA), as in step 3 of module M00011.

Citrate cycle, first carbon oxidation, oxaloacetate => 2-oxoglutarate (module M00010, complete in this genome):
(1) Oxaloacetate + Acetyl-CoA <=> Citrate. Citrate + CoA <=> Acetyl-CoA + H2O + Oxaloacetate (R00351, EC 2.3.3.5). Catalysed by 2-methylcitrate synthase: prpC (PSH84_05205).
(2) Citrate <=> Isocitrate. Citrate <=> cis-Aconitate + H2O (R01325, EC 4.2.1.3). Catalysed by aconitate hydratase 2 / 2-methylisocitrate dehydratase: acnB (PSH84_20705); aconitate hydratase A / 2-methylisocitrate dehydratase: acnA (PSH84_13900). Then: Isocitrate <=> cis-Aconitate + H2O (R01900, EC 4.2.1.3). Catalysed by aconitate hydratase 2 / 2-methylisocitrate dehydratase: acnB; aconitate hydratase A / 2-methylisocitrate dehydratase: acnA. Alternatively: Citrate <=> Isocitrate (R01324, EC 4.2.1.3). Catalysed by aconitate hydratase 2 / 2-methylisocitrate dehydratase: acnB; aconitate hydratase A / 2-methylisocitrate dehydratase: acnA.
(3) Isocitrate => 2-Oxoglutarate. Reaction R01899 then R00268 or R00267 or R00709.

Further reactions:
- Pyruvate => Oxaloacetate. ATP + Pyruvate + HCO3- <=> ADP + Orthophosphate + Oxaloacetate (R00344, EC 6.4.1.1). Catalysed by pyruvate carboxylase subunit B: oadA (PSH84_28390).

Modules complete in this genome:
- Citrate cycle, first carbon oxidation, oxaloacetate => 2-oxoglutarate (M00010)
- Citrate cycle, second carbon oxidation, 2-oxoglutarate => oxaloacetate (M00011)
- Pyruvate oxidation, pyruvate => acetyl-CoA (M00307)
- Methylcitrate cycle (M00982)
